A KEGG organism pathway
Organism: Paraburkholderia caledonica (Prokaryotes > Bacteria > Betaproteobacteria > Paraburkholderia)
The steps and any description are KEGG's general ones. This genome's genes are matched to them by orthology.
Only part of this genome's gene assignments is listed here.

Reactions
  Propanoyl-CoA <=> Propenoyl-CoA. Electron-transferring flavoprotein + Propanoyl-CoA <=> Reduced electron-transferring flavoprotein + Propenoyl-CoA (R04432, EC 1.3.8.1). Catalysed by butyryl-CoA dehydrogenase: CUJ87_01020.
  Propenoyl-CoA <=> 3-Hydroxypropionyl-CoA. 3-Hydroxypropionyl-CoA <=> Propenoyl-CoA + H2O (R03045, EC 4.2.1.17). Catalysed by enoyl-CoA hydratase: CUJ87_15195.
  3-Oxopropanoate => Acetyl-CoA. 3-Oxopropanoate + CoA + NAD+ <=> Acetyl-CoA + CO2 + NADH + H+ (R00705, EC 1.2.1.18, 1.2.1.27). Catalysed by malonate-semialdehyde dehydrogenase (acetylating) / methylmalonate-semialdehyde dehydrogenase: mmsA (CUJ87_17020), mmsA (CUJ87_18090), mmsA (CUJ87_22935).
  3-Oxopropanoate => Acetyl-CoA. 3-Oxopropanoate + CoA + NADP+ <=> Acetyl-CoA + CO2 + NADPH + H+ (R00706, EC 1.2.1.18). Catalysed by malonate-semialdehyde dehydrogenase (acetylating) / methylmalonate-semialdehyde dehydrogenase: mmsA.
  3-Oxopropanoate <=> beta-Alanine. L-Alanine + 3-Oxopropanoate <=> Pyruvate + beta-Alanine (R00907, EC 2.6.1.18). Catalysed by beta-alanine--pyruvate transaminase: CUJ87_25385.
  beta-Alanine <=> 3-Oxopropanoate. beta-Alanine + 2-Oxoglutarate <=> 3-Oxopropanoate + L-Glutamate (R00908, EC 2.6.1.19). Catalysed by 4-aminobutyrate aminotransferase: CUJ87_17640.
  beta-Alanine => Pantothenate. ATP + (R)-Pantoate + beta-Alanine <=> AMP + Diphosphate + Pantothenate (R02473, EC 6.3.2.1). Catalysed by pantoate--beta-alanine ligase: CUJ87_04025.
  L-Aspartate => beta-Alanine. L-Aspartate <=> beta-Alanine + CO2 (R00489, EC 4.1.1.11). Catalysed by aspartate 1-decarboxylase: CUJ87_04020.
  5,6-Dihydrouracil <=> 3-Ureidopropionate. 5,6-Dihydrouracil + H2O <=> 3-Ureidopropionate (R02269, EC 3.5.2.2). Catalysed by dihydropyrimidinase: hydA (CUJ87_05165).
  3-Ureidopropionate <=> beta-Alanine. 3-Ureidopropionate + H2O <=> beta-Alanine + CO2 + Ammonia (R00905, EC 3.5.1.6). Catalysed by beta-ureidopropionase / N-carbamoyl-L-amino-acid hydrolase: CUJ87_05145.
  3-Aminopropanal => beta-Alanine. 3-Aminopropanal + NAD+ + H2O <=> beta-Alanine + NADH + H+ (R00904, EC 1.2.1.3). Catalysed by aldehyde dehydrogenase (NAD+): CUJ87_04380, CUJ87_08575, CUJ87_09250, CUJ87_11115, CUJ87_25045, CUJ87_29950, CUJ87_30190.
  4-Aminobutyraldehyde => 4-Aminobutanoate. 4-Aminobutyraldehyde + NAD+ + H2O <=> 4-Aminobutanoate + NADH + H+ (R02549, EC 1.2.1.3). Catalysed by aldehyde dehydrogenase (NAD+): CUJ87_04380, CUJ87_08575, CUJ87_09250, CUJ87_11115, CUJ87_25045, CUJ87_29950, CUJ87_30190.

This pathway is beta-Alanine metabolism - Paraburkholderia caledonica.
KEGG pathway pcj00410
Class: Metabolism > Metabolism of other amino acids

Modules complete in this genome
  Pyrimidine degradation, uracil => beta-alanine, thymine => 3-aminoisobutanoate (M00046)
